Roseitalea-porphyridii (paromita98/RECONSTRUCTION-OF-GENOME-SCALE-METABOLIC-MODEL): 6-hydroxymethyl-dihydropterin diphosphate biosynthesis IV (Plasmodium)
Organism: Roseitalea porphyridii
5 reactions and 1 gene.

reaction | equation | compartment | EC | gene rule | PMID
GTP 7,8-8,9-dihydrolase | H2O + GTP -> 2 H+ + Formate + 7,8-Dihydroneopterin 3'-triphosphate | cytosol | 3.5.4.16 | NZ_CP036532_1_2073691_2074248 | -
formamidopyrimidine nucleoside triphosphate amidohydrolase | H2O + Formamidopyrimidine nucleoside triphosphate <-> H+ + Formate + 2,5-Diaminopyrimidine nucleoside triphosphate | cytosol | 3.5.4.16 | NZ_CP036532_1_2073691_2074248 | -
2,5-Diaminopyrimidine nucleoside triphosphate mutase | 2,5-Diaminopyrimidine nucleoside triphosphate <-> 2,5-Diamino-6-(5'-triphosphoryl-3',4'-trihydroxy-2'-oxopentyl)- amino-4-oxopyrimidine | cytosol | 3.5.4.16 | NZ_CP036532_1_2073691_2074248 | -
2-Amino-4-hydroxy-6-(erythro-1,2,3-trihydroxypropyl) dihydropteridine triphosphate hydrolase | 2,5-Diamino-6-(5'-triphosphoryl-3',4'-trihydroxy-2'-oxopentyl)- amino-4-oxopyrimidine -> H2O + 7,8-Dihydroneopterin 3'-triphosphate | cytosol | 3.5.4.16 | NZ_CP036532_1_2073691_2074248 | -
GTP 8,9-hydrolase | H2O + GTP -> H+ + Formamidopyrimidine nucleoside triphosphate | cytosol | 3.5.4.16 | NZ_CP036532_1_2073691_2074248 | -